Complex: Predicted complex STAT1-STAT2
Organism: Homo sapiens
Complex Portal accession: CPX-14551

Components:
STAT1 (Signal transducer and activator of transcription 1-alpha/beta, UniProt P42224)
STAT2 (Signal transducer and activator of transcription 2, UniProt P52630)

hu.MAP: huMAP3_04314.1
Evidence: machine learning method evidence used in automatic assertion (ECO:0008004)